Organism: Oryza sativa Japonica Group
Source: MapMan bin assignment (MapMan store resource 541)

Genes assigned to this bin (1):
- LOC4330895 (replication factor C subunit 3-like)

MapMan bin: Cell division > DNA replication > elongation > DNA-tracking platform > PCNA sliding clamp loader complex > component RFC5
Identifier: 13.1.3.4.2.5
Parent bin: Cell division > DNA replication > elongation > DNA-tracking platform > PCNA sliding clamp loader complex
